Pathway: Pyrimidine metabolism - Capnocytophaga stomatis
KEGG pathway csto00240
Organism: Capnocytophaga stomatis (Prokaryotes > Bacteria > Bacteroidota > Capnocytophaga)
Genes are placed on KEGG's reference pathway by orthology. The organism may not use every step.
Class: Metabolism > Nucleotide metabolism

[Pyrimidine ribonucleotide biosynthesis, UMP => UDP/UTP,CDP/CTP (module M00052, complete in this genome)]
1) UMP <=> UDP. ATP + UMP <=> ADP + UDP (R00158, EC 2.7.4.22). Catalysed by uridylate kinase: CGC58_12040.
2) UDP <=> UTP. ATP + UDP <=> ADP + UTP (R00156, EC 2.7.4.6). Catalysed by nucleoside-diphosphate kinase: CGC58_04320.
3) UTP => CTP. ATP + UTP + Ammonia <=> ADP + Orthophosphate + CTP (R00571, EC 6.3.4.2). Catalysed by CTP synthase: CGC58_02940. Alternatively: ATP + UTP + L-Glutamine + H2O <=> ADP + Orthophosphate + CTP + L-Glutamate (R00573, EC 6.3.4.2). Catalysed by CTP synthase: CGC58_02940.
4) CTP <=> CDP. ATP + CDP <=> ADP + CTP (R00570, EC 2.7.4.6). Catalysed by nucleoside-diphosphate kinase: CGC58_04320.

[Deoxyribonucleotide biosynthesis, ADP/GDP/CDP/UDP => dATP/dGTP/dCTP/dUTP (module M00053, complete in this genome)]
1) ADP => dADP. dADP + Thioredoxin disulfide + H2O <=> Thioredoxin + ADP (R02017, EC 1.17.4.1). Catalysed by ribonucleoside-diphosphate reductase alpha chain: CGC58_02000; ribonucleoside-diphosphate reductase beta chain: CGC58_10400.
2) dADP => dATP. ATP + dADP <=> ADP + dATP (R01137, EC 2.7.4.6). Catalysed by nucleoside-diphosphate kinase: CGC58_04320.
3) New starting compound: GDP => dGDP. dGDP + Thioredoxin disulfide + H2O <=> GDP + Thioredoxin (R02019, EC 1.17.4.1). Catalysed by ribonucleoside-diphosphate reductase alpha chain: CGC58_02000; ribonucleoside-diphosphate reductase beta chain: CGC58_10400.
4) dGDP => dGTP. ATP + dGDP <=> ADP + dGTP (R01857, EC 2.7.4.6). Catalysed by nucleoside-diphosphate kinase: CGC58_04320.
5) New starting compound: CDP => dCDP. dCDP + Thioredoxin disulfide + H2O <=> Thioredoxin + CDP (R02024, EC 1.17.4.1). Catalysed by ribonucleoside-diphosphate reductase alpha chain: CGC58_02000; ribonucleoside-diphosphate reductase beta chain: CGC58_10400.
6) dCDP <=> dCTP. ATP + dCDP <=> ADP + dCTP (R02326, EC 2.7.4.6). Catalysed by nucleoside-diphosphate kinase: CGC58_04320.
7) New starting compound: UDP => dUDP. dUDP + Thioredoxin disulfide + H2O <=> Thioredoxin + UDP (R02018, EC 1.17.4.1). Catalysed by ribonucleoside-diphosphate reductase alpha chain: CGC58_02000; ribonucleoside-diphosphate reductase beta chain: CGC58_10400.
8) dUDP <=> dUTP. ATP + dUDP <=> ADP + dUTP (R02331, EC 2.7.4.6). Catalysed by nucleoside-diphosphate kinase: CGC58_04320.

[De novo pyrimidine biosynthesis, glutamine (+ PRPP) => UMP (module M00051, partly present)]
1) L-Glutamine => Carbamoyl phosphate. 2 ATP + L-Glutamine + HCO3- + H2O <=> 2 ADP + Orthophosphate + L-Glutamate + Carbamoyl phosphate (R00575, EC 6.3.5.5). Catalysed by carbamoyl-phosphate synthase large subunit: CGC58_09780, CGC58_04865, CGC58_04885, CGC58_04905; carbamoyl-phosphate synthase small subunit: CGC58_09385.
2) Carbamoyl phosphate => N-Carbamoyl-L-aspartate. Carbamoyl phosphate + L-Aspartate <=> Orthophosphate + N-Carbamoyl-L-aspartate (R01397, EC 2.1.3.2). Catalysed by aspartate carbamoyltransferase catalytic subunit: CGC58_03805.
3) N-Carbamoyl-L-aspartate <=> (S)-Dihydroorotate. (S)-Dihydroorotate + H2O <=> N-Carbamoyl-L-aspartate (R01993, EC 3.5.2.3). Catalysed by dihydroorotase: CGC58_11855, CGC58_03905.
4) (S)-Dihydroorotate <=> Orotate. (S)-Dihydroorotate + Quinone <=> Orotate + Hydroquinone (R01868, EC 1.3.5.2). Catalysed by dihydroorotate dehydrogenase: CGC58_02475.
5) Orotate + 5-Phospho-alpha-D-ribose 1-diphosphate <=> Orotidine 5'-phosphate. Orotidine 5'-phosphate + Diphosphate <=> Orotate + 5-Phospho-alpha-D-ribose 1-diphosphate (R01870, EC 2.4.2.10). Catalysed by orotate phosphoribosyltransferase: CGC58_00080.
6) Orotidine 5'-phosphate => UMP. Orotidine 5'-phosphate <=> UMP + CO2 (R00965, EC 4.1.1.23). Catalysed by orotidine-5'-phosphate decarboxylase: pyrF (CGC58_09295).

[Pyrimidine deoxyribonucleotide biosynthesis, UDP => dTTP (module M00938, partly present)]
1) UDP => dUDP. Reaction R02018 (CGC58_02000, CGC58_10400), as in step 7 of module M00053.
2) dUDP <=> dUTP. Reaction R02331 (CGC58_04320), as in step 8 of module M00053.
3) dUTP => dUMP. dUTP + H2O <=> dUMP + Diphosphate (R02100, EC 3.6.1.23). Catalysed by dUTP diphosphatase: CGC58_05640.
4) dUMP => dTMP. dUMP + 5,10-Methylenetetrahydrofolate <=> Dihydrofolate + dTMP (R02101, EC 2.1.1.45). Catalysed by thymidylate synthase: CGC58_07225.
5) dTMP => dTDP. Reaction R02094. No gene is listed for this step.
6) dTDP <=> dTTP. ATP + dTDP <=> ADP + dTTP (R02093, EC 2.7.4.6). Catalysed by nucleoside-diphosphate kinase: CGC58_04320.

[Further reactions]
Uracil => UMP. UMP + Diphosphate <=> Uracil + 5-Phospho-alpha-D-ribose 1-diphosphate (R00966, EC 2.4.2.9). Catalysed by uracil phosphoribosyltransferase: CGC58_03370; pyrimidine operon attenuation protein / uracil phosphoribosyltransferase: CGC58_12280, CGC58_03810.
UMP => Uridine. UMP + H2O <=> Uridine + Orthophosphate (R00963, EC 3.1.3.5). Catalysed by 5'-nucleotidase: CGC58_10260; 5'/3'-nucleotidase: CGC58_10510.
Uridine => UMP. ATP + Uridine <=> ADP + UMP (R00964, EC 2.7.1.48). Catalysed by uridine kinase: CGC58_01555.
Uridine => UMP. UTP + Uridine <=> UDP + UMP (R00967). Catalysed by uridine kinase: CGC58_01555.
Uridine => UMP. GTP + Uridine <=> GDP + UMP (R00968, EC 2.7.1.48). Catalysed by uridine kinase: CGC58_01555.
Uridine => UMP. ITP + Uridine <=> IDP + UMP (R00970). Catalysed by uridine kinase: CGC58_01555.
Uridine <=> Uracil. Uridine + Orthophosphate <=> Uracil + alpha-D-Ribose 1-phosphate (R01876, EC 2.4.2.3). Catalysed by uridine phosphorylase: CGC58_04000.
Uridine => UMP. dGTP + Uridine <=> dGDP + UMP (R01880). Catalysed by uridine kinase: CGC58_01555.
Uridine => UMP. dTTP + Uridine <=> dTDP + UMP (R02097). Catalysed by uridine kinase: CGC58_01555.
Uridine => UMP. dCTP + Uridine <=> dCDP + UMP (R02327). Catalysed by uridine kinase: CGC58_01555.
Uridine => UMP. dUTP + Uridine <=> dUDP + UMP (R02332). Catalysed by uridine kinase: CGC58_01555.
dUMP => Deoxyuridine. dUMP + H2O <=> Deoxyuridine + Orthophosphate (R02102, EC 3.1.3.5). Catalysed by 5'-nucleotidase: CGC58_10260; 5'/3'-nucleotidase: CGC58_10510.
Deoxyuridine => dUMP. ATP + Deoxyuridine <=> ADP + dUMP (R02099, EC 2.7.1.21). Catalysed by thymidine kinase: CGC58_05995.
Deoxyuridine <=> Uracil. Deoxyuridine + Orthophosphate <=> Uracil + 2-Deoxy-D-ribose 1-phosphate (R02484, EC 2.4.2.3). Catalysed by uridine phosphorylase: CGC58_04000.
dTMP => Thymidine. dTMP + H2O <=> Thymidine + Orthophosphate (R01569, EC 3.1.3.5). Catalysed by 5'-nucleotidase: CGC58_10260; 5'/3'-nucleotidase: CGC58_10510.
Thymidine => dTMP. ATP + Thymidine <=> ADP + dTMP (R01567, EC 2.7.1.21). Catalysed by thymidine kinase: CGC58_05995.
dTTP => dTMP. dTTP + H2O <=> dTMP + Diphosphate (R11323, EC 3.6.1.-). Catalysed by nucleoside triphosphate pyrophosphatase: maf (CGC58_03300).
UTP => UMP. UTP + H2O <=> UMP + Diphosphate (R00662, EC 3.6.1.-). Catalysed by nucleoside triphosphate pyrophosphatase: maf.
UTP => dUTP. UTP + Formate <=> dUTP + CO2 + H2O (R11635, EC 1.1.98.6). Catalysed by ribonucleoside-triphosphate reductase (formate): nrdD (CGC58_06825).
CTP => CMP. CTP + H2O <=> CMP + Diphosphate (R00515, EC 3.6.1.-). Catalysed by nucleoside triphosphate pyrophosphatase: maf.
Cytidine => CMP. ATP + Cytidine <=> ADP + CMP (R00513, EC 2.7.1.48). Catalysed by uridine kinase: CGC58_01555.
CMP => Cytidine. CMP + H2O <=> Cytidine + Orthophosphate (R00511, EC 3.1.3.5). Catalysed by 5'-nucleotidase: CGC58_10260; 5'/3'-nucleotidase: CGC58_10510.
Cytidine => CMP. UTP + Cytidine <=> UDP + CMP (R00516). Catalysed by uridine kinase: CGC58_01555.
CMP <=> CDP. ATP + CMP <=> ADP + CDP (R00512, EC 2.7.4.25). Catalysed by CMP/dCMP kinase: CGC58_09360.
dCMP => dUMP. dCMP + H2O <=> dUMP + Ammonia (R01663, EC 3.5.4.12). Catalysed by dCMP deaminase: CGC58_10850.
dCMP => Deoxycytidine. dCMP + H2O <=> Deoxycytidine + Orthophosphate (R01664, EC 3.1.3.5). Catalysed by 5'-nucleotidase: CGC58_10260; 5'/3'-nucleotidase: CGC58_10510.
Deoxycytidine => dCMP. ATP + Deoxycytidine <=> ADP + dCMP (R01666, EC 2.7.1.74). Catalysed by deoxyadenosine/deoxycytidine kinase: CGC58_00545.
dCMP <=> dCDP. ATP + dCMP <=> ADP + dCDP (R01665, EC 2.7.4.25). Catalysed by CMP/dCMP kinase: CGC58_09360.
2'-Deoxy-5-hydroxymethylcytidine-5'-diphosphate => 2'-Deoxy-5-hydroxymethylcytidine-5'-triphosphate. 2'-Deoxy-5-hydroxymethylcytidine-5'-diphosphate + ATP <=> 2'-Deoxy-5-hydroxymethylcytidine-5'-triphosphate + ADP (R00139, EC 2.7.4.6). Catalysed by nucleoside-diphosphate kinase: CGC58_04320.
Deoxycytidine => Deoxyuridine. Deoxycytidine + H2O <=> Deoxyuridine + Ammonia (R02485, EC 3.5.4.5). Catalysed by cytidine deaminase: cdd (CGC58_10230).
Cytidine => CMP. GTP + Cytidine <=> GDP + CMP (R00517, EC 2.7.1.48). Catalysed by uridine kinase: CGC58_01555.
Cytidine => CMP. dATP + Cytidine <=> dADP + CMP (R01548). Catalysed by uridine kinase: CGC58_01555.
Cytidine => Uridine. Cytidine + H2O <=> Uridine + Ammonia (R01878, EC 3.5.4.5). Catalysed by cytidine deaminase: cdd.
Cytidine => CMP. dGTP + Cytidine <=> dGDP + CMP (R02091). Catalysed by uridine kinase: CGC58_01555.
Cytidine => CMP. dCTP + Cytidine <=> dCDP + CMP (R02371). Catalysed by uridine kinase: CGC58_01555.
Cytidine => CMP. dUTP + Cytidine <=> dUDP + CMP (R02372). Catalysed by uridine kinase: CGC58_01555.
CTP => dCTP. CTP + Formate <=> dCTP + CO2 + H2O (R11636, EC 1.1.98.6). Catalysed by ribonucleoside-triphosphate reductase (formate): nrdD.
3'-UMP => Uridine. 3'-UMP + H2O <=> Uridine + Orthophosphate (R01877, EC 3.1.3.6). Catalysed by 5'/3'-nucleotidase: CGC58_10510.
3'-CMP => Cytidine. 3'-CMP + H2O <=> Cytidine + Orthophosphate (R02370, EC 3.1.3.6). Catalysed by 5'/3'-nucleotidase: CGC58_10510.

[Modules complete in this genome]
Pyrimidine ribonucleotide biosynthesis, UMP => UDP/UTP,CDP/CTP (M00052)
Deoxyribonucleotide biosynthesis, ADP/GDP/CDP/UDP => dATP/dGTP/dCTP/dUTP (M00053)
